One subsystem of EMBL GEMs Sphingopyxis fribergensis Kp5 2, a genome-scale metabolic model of Sphingopyxis fribergensis Kp5 2: 11 reactions and 9 genes.
The model file names no subsystems; reactions are grouped by the subsystem or pathway that their identifiers have in BiGG, VMH, KEGG or MetaCyc, so a group may be only a fragment of its pathway.

1. Tetrahydrodipicolinate acetyltransferase, EC 2.3.1.-, 2.3.1.89
   Acetyl-CoA + H2O + 2,3,4,5-Tetrahydrodipicolinate → CoA + N Acetyl L 2 amino 6 oxopimelate  (cytosol)

2. Acetyl L L diaminopimelate aminotransferase
   L-Glutamate + N Acetyl L 2 amino 6 oxopimelate → 2-Oxoglutarate + N6 Acetyl LL 2 6 diaminopimelate  (cytosol)
   Genes: WP_052207674.1

3. N6 acetyl LL 2 6 diaminoheptanedioate amidohydrolase
   H2O + N6 Acetyl LL 2 6 diaminopimelate ⇌ LL-2,6-Diaminoheptanedioate + Acetate  (cytosol)
   Genes: WP_039573364.1

4. Dihydroxy acid dehydratase  2 3 dihydroxy 3 methylpentanoate
   (R)-2,3-Dihydroxy-3-methylpentanoate → H2O + R 2 Oxo 3 methylpentanoate  (cytosol)
   Genes: WP_039571028.1

5. Isoleucine dehydrogenase, EC 1.4.1.20, 1.4.1.9
   H2O + L-Isoleucine + NAD+ ⇌ H+ + NADH + Ammonium + R 2 Oxo 3 methylpentanoate  (cytosol)
   Genes: WP_039575034.1

6. Histidinol phosphate transaminase, EC 2.6.1.9
   L-Glutamate + 3-(Imidazol-4-yl)-2-oxopropyl phosphate → 2-Oxoglutarate + H+ + L-Histidinol phosphate  (cytosol)
   Genes: WP_039574589.1 or WP_039581802.1

7. Ornithine carbamoyltransferase, EC 2.1.3.3
   Carbamoyl phosphate + L Ornithine ⇌ L-Citrulline + H+ + Phosphate  (cytosol)
   Genes: WP_039573526.1

8. Phosphoribosyl AMP cyclohydrolase, EC 3.5.4.19
   H+ + H2O + 1-(5-Phosphoribosyl)-AMP → 1-(5-Phosphoribosyl)-5-[(5-phosphoribosylamino)methylideneamino]imidazole-4-carboxamide  (cytosol)
   Genes: WP_039574529.1

9. 5 deoxyribos 5 ylhomocysteinase, EC 4.4.1.21
   H2O + S-Ribosyl-L-homocysteine → L-Homocysteine + D-Ribose  (cytosol)

10. L methionine R oxide reductase  trdrd
   Reduced thioredoxin + L methionine R oxide → H2O + L-Methionine + Oxidized thioredoxin  (cytosol)
   Genes: WP_039572052.1

11. L methionine R oxide  H2O2
   Hydrogen peroxide + L-Methionine → H2O + L methionine R oxide  (cytosol)
   Genes: WP_039572052.1

Subsystem: Amino acids and related molecules